A KEGG organism pathway
Organism: Lactobacillus amylolyticus (Prokaryotes > Bacteria > Bacilli > Lactobacillus)
Derived from the reference map by orthology, which does not show that the pathway is active here.

Reactions:
- 1-Hydroxymethylnaphthalene => 1-Naphthaldehyde. 1-Hydroxymethylnaphthalene + NAD+ <=> 1-Naphthaldehyde + NADH + H+ (R06917, EC 1.1.1.1). Catalysed by acetaldehyde dehydrogenase / alcohol dehydrogenase: B1745_05695.
- (2-Naphthyl)methanol => 2-Naphthaldehyde. (2-Naphthyl)methanol + NAD+ <=> 2-Naphthaldehyde + NADH + H+ (R06927, EC 1.1.1.1). Catalysed by acetaldehyde dehydrogenase / alcohol dehydrogenase: B1745_05695.

Name of this pathway: Naphthalene degradation - Lactobacillus amylolyticus
KEGG pathway lamy00626
Class: Metabolism > Xenobiotics biodegradation and metabolism
